# Pentose and glucuronate interconversions - Methylocystis echinoides
KEGG pathway meci00040
Organism: Methylocystis echinoides (Prokaryotes > Bacteria > Alphaproteobacteria > Methylocystis)
Projected from a reference pathway through KEGG orthologs, so not all of it need apply to this organism.
Only part of this genome's gene assignments is listed here.
Class: Metabolism > Carbohydrate metabolism

Reactions
* UDP-glucose <=> UDP-glucuronate. UDP-glucose + H2O + 2 NAD+ <=> UDP-glucuronate + 2 NADH + 2 H+ (R00286, EC 1.1.1.22). Catalysed by UDPglucose 6-dehydrogenase: RVU70_10505.
* D-Glucose 1-phosphate => UDP-glucose. UTP + D-Glucose 1-phosphate <=> Diphosphate + UDP-glucose (R00289, EC 2.7.7.9). Catalysed by UTP--glucose-1-phosphate uridylyltransferase: galU (RVU70_08350).
* D-Ribulose 5-phosphate <=> D-Xylulose 5-phosphate (R01529, EC 5.1.3.1). Catalysed by ribulose-phosphate 3-epimerase: rpe (RVU70_05940).
